One subsystem of EMBL GEMs Cupriavidus basilensis 4G11, a genome-scale metabolic model of Cupriavidus basilensis 4G11: 12 reactions and 12 genes.
The model file names no subsystems; reactions are grouped by the subsystem or pathway that their identifiers have in BiGG, VMH, KEGG or MetaCyc, so a group may be only a fragment of its pathway.

- N-Acetyl-D-mannosamine + H2O + Phosphoenolpyruvate → N-Acetylneuraminate + Phosphate in the cytosol. N-Acetylneuraminate pyruvate-lyase (EC 2.5.1.56), encoded by WP_043348680.1.
- H2O + Two linked disacharide pentapeptide and tripeptide murein units (uncrosslinked, middle of chain) → D-Alanine + Two linked disacharide tetrapeptide and tripeptide murein units (uncrosslinked, middle of chain) in the periplasm. Murein D,D-carboxypeptidase (murein5p3p) (periplasm) (EC 3.4.16.4), encoded by WP_043343280.1 or WP_043343962.1 or WP_082055156.1.
- 2 Undecaprenyl-diphospho-N-acetylmuramoyl-(N-acetylglucosamine)-L-ala-D-glu-meso-2,6-diaminopimeloyl-D-ala-D-ala [cytosol] → 2 H+ [cytosol] + 2 Undecaprenyl diphosphate [cytosol] + Two linked disacharide pentapeptide murein units (uncrosslinked, middle of chain) [periplasm]. Murein polymerizing transglycosylase, encoded by WP_043344204.1 or WP_043350299.1 or WP_043350865.1 or WP_052495159.1 or (WP_043349366.1 and WP_043350299.1) or (WP_043349366.1 and WP_043350865.1).
- Two linked disacharide pentapeptide murein units (uncrosslinked, middle of chain) → D-Alanine + Two disacharide linked murein units, pentapeptide crosslinked tetrapeptide (A2pm->D-ala) (middle of chain) in the periplasm. Murein crosslinking transpeptidase 1A:(A2pm->D-ala) (periplasm), encoded by WP_043342781.1 or WP_043349836.1 or WP_043350299.1.
- H2O + Two disacharide linked murein units, pentapeptide crosslinked tetrapeptide (A2pm->D-ala) (middle of chain) → D-Alanine + Two disacharide linked murein units, tetrapeptide corsslinked tetrapeptide (A2pm->D-ala) (middle of chain) in the periplasm. Murein D,D-carboxypeptidase (murein5px4p) (periplasm) (EC 3.4.16.4), encoded by WP_043343280.1 or WP_043343962.1 or WP_082055156.1.
- Two linked disacharide pentapeptide murein units (uncrosslinked, middle of chain) → D-Alanyl-D-alanine + Two disacharide linked murein units, pentapeptide corsslinked tripeptide (A2pm->A2pm) (middle of chain) in the periplasm. Murein crosslinking transpeptidase 1B:(A2pm->A2pm) (periplasm), encoded by WP_043350299.1.
- H2O + Two disacharide linked murein units, pentapeptide corsslinked tripeptide (A2pm->A2pm) (middle of chain) → D-Alanyl-D-alanine + Two disacharide linked murein units, tripeptide crosslinked tripeptide (A2pm->A2pm) (middle of chain) in the periplasm. Murein L,D-carboxypeptidase (murein5px3p) (periplasm) (EC 3.4.17.13), no gene assigned.
- H2O + Two linked disacharide pentapeptide murein units (uncrosslinked, middle of chain) → D-Alanine + Two linked disacharide pentapeptide and tetrapeptide murein units (uncrosslinked, middle of chain) in the periplasm. Murein D,D-carboxypeptidase (murein5p5p) (periplasm) (EC 3.4.16.4), encoded by WP_043343280.1 or WP_043343962.1 or WP_082055156.1.
- H2O + Two linked disacharide pentapeptide and tetrapeptide murein units (uncrosslinked, middle of chain) → D-Alanine + Two linked disacharide tetrapeptide murein units (uncrosslinked, middle of chain) in the periplasm. Murein D,D-carboxypeptidase (murein5p4p) (periplasm) (EC 3.4.16.4), encoded by WP_043343280.1 or WP_043343962.1 or WP_082055156.1.
- Undecaprenyl-diphospho-N-acetylmuramoyl-(N-acetylglucosamine)-L-ala-D-glu-meso-2,6-diaminopimeloyl-D-ala-D-ala [cytosol] + Two linked disacharide pentapeptide murein units (uncrosslinked, middle of chain) [periplasm] → H+ [cytosol] + Undecaprenyl diphosphate [cytosol] + Three linked disacharide pentapeptide murein units (uncrosslinked, middle of chain) [periplasm]. Murein polymerizing transglycosylase 2 (three linked units), encoded by WP_043350299.1 or WP_043350865.1 or WP_043352319.1 or (WP_043349366.1 and WP_043350299.1) or (WP_043349366.1 and WP_043350865.1).
- Three linked disacharide pentapeptide murein units (uncrosslinked, middle of chain) → 2 D-Alanine + Three disacharide linked murein units (pentapeptide crosslinked tetrapeptide (A2pm->D-ala) tetrapeptide corsslinked tetrapeptide (A2pm->D-ala)) (middle of chain) in the periplasm. Murein crosslinking transpeptidase 1A:(A2pm->D-ala) (periplasm), encoded by WP_043342781.1 or WP_043349836.1 or WP_043350299.1.
- H2O + Three disacharide linked murein units (pentapeptide crosslinked tetrapeptide (A2pm->D-ala) tetrapeptide corsslinked tetrapeptide (A2pm->D-ala)) (middle of chain) → D-Alanine + Three disacharide linked murein units (tetrapeptide crosslinked tetrapeptide (A2pm->D-ala) & tetrapeptide corsslinked tetrapeptide (A2pm->D-ala)) (middle of chain) in the periplasm. Murein D,D-carboxypeptidase (murein5px4px4p) (periplasm) (EC 3.4.16.4), encoded by WP_043343280.1 or WP_043343962.1 or WP_082055156.1.

Genes: WP_043348680.1, WP_043342781.1, WP_043349836.1, WP_043350299.1, WP_043343280.1, WP_043343962.1, WP_082055156.1, WP_043344204.1, WP_043350865.1, WP_052495159.1, WP_043349366.1, WP_043352319.1

Subsystem: Murein Biosynthesis